# Lysine degradation - Parvimonas pharyngis G1604
KEGG pathway pphg00310
Organism: Parvimonas pharyngis G1604
The steps and any description are KEGG's general ones. This genome's genes are matched to them by orthology.
Only part of this genome's gene assignments is listed here.
Class: Metabolism > Amino acid metabolism

## Reactions
* Enzyme N6-(dihydrolipoyl)lysine => Enzyme N6-(lipoyl)lysine. Enzyme N6-(dihydrolipoyl)lysine + NAD+ <=> Enzyme N6-(lipoyl)lysine + NADH + H+ (R07618, EC 1.8.1.4). Catalysed by dihydrolipoyl dehydrogenase: lpdA (ACP4DX_02570), lpdA (ACP4DX_05405).
